AGORA2 Stenotrophomonas maltophilia Ab55555: Alanine and aspartate metabolism
Organism: Stenotrophomonas maltophilia Ab55555
12 reactions and 20 genes.

1. Alanine Racemase (ALAR), EC 5.1.1.1
   L-alanine <=> D-alanine  (cytosol)
   Genes: 1183154.3.447.peg

2. D-alanine--D-alanine ligase (EC 6.3.2.4) (ALAALA)
   2 D-alanine + ATP => ADP + D-Alanyl-D-alanine + H+ + phosphate  (cytosol)

3. D-Amino acid dehydrogenase (DAAD), EC 1.4.99.1
   D-alanine + FAD + H2O => FADH2 + Ammonium + Pyruvate  (cytosol)
   Genes: A1OC_RS06225 or A1OC_RS19490 or WP_005407920.1

4. ala-L[c]:3-oxopropanoate aminotransferase (L_ALAOPAT), EC 2.6.1.18
   2-methyl-3-oxopropanoate + L-alanine <=> (S)-3-aminoisobutyric acid + Pyruvate  (cytosol)
   Genes: A1OC_RS14930

5. N-Acetyl-L-Aspartate Amidohydrolase (NACASPAH), EC 3.5.1.15
   N-acetyl-L-aspartate(2-) + H2O => Acetate + L-aspartate  (cytosol)
   Genes: WP_005407677.1 or A1OC_RS20725 or A1OC_RS10200

6. Argininosuccinate Synthase (ARGSS), EC 6.3.4.5
   L-aspartate + ATP + L-citrulline => AMP + N(omega)-(L-Arginino)succinate + H+ + Diphosphate  (cytosol)
   Genes: 1183154.3.2995_23.peg

7. Argininosuccinate Lyase (ARGSL), EC 4.3.2.1
   N(omega)-(L-Arginino)succinate <=> L-arginine + Fumarate  (cytosol)
   Genes: 1183154.3.2891_25.peg or 1183154.3.2990_26.peg

8. Asparagine Synthase (Glutamine-Hydrolysing) (ASNS1), EC 6.3.5.4
   L-aspartate + ATP + L-glutamine + H2O => AMP + L-asparagine + L-glutamate + H+ + Diphosphate  (cytosol)
   Genes: 1183154.3.1341_11.peg or 1183154.3.2903_11.peg or 1183154.3.476_11.peg

9. L-Asparagine:hydroxylamine gamma-aspartyltransferase (HAGAT)
   L-asparagine + H+ + Hydroxylamine <=> L-Aspartylhydroxamate + Ammonium  (cytosol)
   Genes: K7574_RS16800

10. L-Asparagine Amidohydrolase / Cyanoamino Acid Metabolism / Nitrogen Metabolism Ec:3.5.1.1 Ec:3.5.1.38 (r0127)
   L-asparagine + H2O => L-aspartate + Ammonium  (cytosol)
   Genes: 1183154.3.2058_15.peg or 1183154.3.728_15.peg

11. L-aspartase (ASPT), EC 4.3.1.1
   L-aspartate => Fumarate + Ammonium  (cytosol)

12. Aspartate Transaminase (ASPTA), EC 2.6.1.1
   2-Oxoglutarate + L-aspartate <=> L-glutamate + Oxaloacetate  (cytosol)
   Genes: 1183154.3.4115.peg or 1183154.3.4118.peg or 1183154.3.941.peg